Organism: Nanchangia anserum. Proteins placed by automatic annotation (unreviewed entries).

Member: apolipoprotein N-acyltransferase (EC 2.3.1.269). Genes: lnt (H8R10_00890, A0A8I0G6Q2)
  N-terminal S-1,2-diacyl-sn-glyceryl-L-cysteinyl-[lipoprotein] + a glycerophospholipid = N-acyl-S-1,2-diacyl-sn-glyceryl-L-cysteinyl-[lipoprotein] + a 2-acyl-sn-glycero-3-phospholipid + H(+) [RHEA:48228]

Pathway: lipoprotein biosynthesis (N-acyl transfer) (protein modification) in Nanchangia anserum.
